Organism: Microvirga tunisiensis. Proteins placed by automatic annotation (unreviewed entries).

Sub-pathway: N(2)-acetyl-L-ornithine from L-glutamate
Step 1 of 4: amino-acid N-acetyltransferase (EC 2.3.1.1); glutamate N-acetyltransferase (EC 2.3.1.35). Genes: argJ (FS320_23765, A0A5N7MM36)
  L-glutamate + acetyl-CoA = N-acetyl-L-glutamate + CoA + H(+) [RHEA:24292]
  N(2)-acetyl-L-ornithine + L-glutamate = N-acetyl-L-glutamate + L-ornithine [RHEA:15349]
Step 2 of 4: acetylglutamate kinase (EC 2.7.2.8). Genes: argB (FS320_19685, A0A5N7MKI7)
  N-acetyl-L-glutamate + ATP = N-acetyl-L-glutamyl 5-phosphate + ADP [RHEA:14629]
Step 3 of 4: N-acetyl-gamma-glutamyl-phosphate reductase (EC 1.2.1.38). Genes: argC (FS320_23910, A0A5N7MPT4)
  N-acetyl-L-glutamate 5-semialdehyde + phosphate + NADP(+) = N-acetyl-L-glutamyl 5-phosphate + NADPH + H(+) [RHEA:21588]
Step 4 of 4: acetylornithine transaminase (EC 2.6.1.11). Genes: argD (FS320_38585, A0A5N7MXA7)
  N(2)-acetyl-L-ornithine + 2-oxoglutarate = N-acetyl-L-glutamate 5-semialdehyde + L-glutamate [RHEA:18049]

Sub-pathway: carbamoyl phosphate from bicarbonate
Step 1 of 1: carbamoyl-phosphate synthase (glutamine-hydrolyzing) (EC 6.3.5.5). Genes: carA (FS320_18585, A0A5N7MJE4)
  hydrogencarbonate + L-glutamine + 2 ATP + H2O = carbamoyl phosphate + L-glutamate + 2 ADP + phosphate + 2 H(+) [RHEA:18633]
  L-glutamine + H2O = L-glutamate + NH4(+) [RHEA:15889]
Step 1 of 1: carbamoyl-phosphate synthase (glutamine-hydrolyzing) (EC 6.3.5.5); carbamoyl-phosphate synthase (ammonia) (EC 6.3.4.16). Genes: carB (FS320_18535, A0A5N7MJD4)
  hydrogencarbonate + L-glutamine + 2 ATP + H2O = carbamoyl phosphate + L-glutamate + 2 ADP + phosphate + 2 H(+) [RHEA:18633]
  hydrogencarbonate + NH4(+) + 2 ATP = carbamoyl phosphate + 2 ADP + phosphate + 2 H(+) [RHEA:18029]

Sub-pathway: L-arginine from L-ornithine and carbamoyl phosphate
Step 2 of 3: argininosuccinate synthase (EC 6.3.4.5). Genes: argG (FS320_03980, A0A5N7MCK1)
  L-citrulline + L-aspartate + ATP = 2-(N(omega)-L-arginino)succinate + AMP + diphosphate + H(+) [RHEA:10932]
Step 3 of 3: argininosuccinate lyase (EC 4.3.2.1). Genes: argH (FS320_09380, A0A5N7MEP2), argH (FS320_21060, A0A5N7MLU3)
  2-(N(omega)-L-arginino)succinate = fumarate + L-arginine [RHEA:24020]

Pathway: L-arginine biosynthesis (amino-acid biosynthesis) in Microvirga tunisiensis.
